Cytochrome c assembly in Parageobacillus thermantarcticus

Class: Protein modification. Proteins placed by automatic annotation (unreviewed entries).

Other members. Genes: SAMN05192569_101646 (A0A1I0T8P3)
